CDP-diacylglycerol biosynthesis in Orientia chuto str. Dubai

Class: Phospholipid metabolism. Proteins placed by automatic annotation (unreviewed entries).

Sub-pathway: CDP-diacylglycerol from sn-glycerol 3-phosphate
Step 3 of 3: phosphatidate cytidylyltransferase (EC 2.7.7.41). Genes: OCHUTO_0816 (A0A0F3MIL3)
  a 1,2-diacyl-sn-glycero-3-phosphate + CTP + H(+) = a CDP-1,2-diacyl-sn-glycerol + diphosphate [RHEA:16229]
